Glycerol degradation via glycerol kinase pathway in Lentilactobacillus kefiri

Class: Polyol metabolism. Proteins placed by automatic annotation (unreviewed entries).

Sub-pathway: sn-glycerol 3-phosphate from glycerol
Step 1 of 1: glycerol kinase (EC 2.7.1.30). Genes: glpK (LKE01_01400, A0A511DR56), glpK1 (LKE01_14620, A0A511DUX2)
  glycerol + ATP = sn-glycerol 3-phosphate + ADP + H(+) [RHEA:21644]
